Organism: Triticum turgidum
Source: MapMan bin assignment (PLAZA 5.0)

Genes assigned to this bin (2):
- TRITD2Bv1G198560
- TRITD2Av1G236500

MapMan bin: Cell wall organisation > pectin > homogalacturonan > biosynthesis > methyltransferase (QUA)
Identifier: 21.3.1.1.2
Parent bin: Cell wall organisation > pectin > homogalacturonan > biosynthesis
